Valine, leucine and isoleucine biosynthesis in unclassified Clostridiales 5 (metagenomic species pangenome msp_0541)
Subsystem of Gut microbiome atlas model msp_0541, a genome-scale metabolic model of unclassified Clostridiales 5 (metagenomic species pangenome msp_0541). It holds 4 reactions.
The model file names no subsystems; reactions are grouped by the subsystem or pathway that their identifiers have in BiGG, VMH, KEGG or MetaCyc, so a group may be only a fragment of its pathway.

reaction | equation | compartment | EC | gene rule | PMID
3-Carboxy-3-hydroxy-4-methylpentanoate 3-methyl-2-oxobutanoate-lyase | H2O + Acetyl-CoA + 3-Methyl-2-oxobutanoate => CoA + H+ + 2-Isopropylmalate | cytosol | 2.3.3.13, 4.1.3.12 | - | -
(R)-2,3-Dihydroxy-3-methylpentanoate hydro-lyase | 2,3-Dihydroxy-3-methylvalerate => H2O + 3MOP | cytosol | 4.2.1.9 | - | -
rxn05109 | H2O + Pyruvate + Acetyl-CoA => CoA + H+ + D-Citramalate | cytosol | 2.3.3.-, 2.3.1.182 | - | -
2-aceto-2-hydroxybutanoate synthase | Pyruvate + H+ + 2-Oxobutyrate => CO2 + 2-Aceto-2-hydroxybutanoate | cytosol | 4.1.3.18 | - | -